Gut microbiome atlas model msp_0888: Fatty acid biosynthesis
Organism: unclassified Muribaculaceae (metagenomic species pangenome msp_0888)
32 reactions.
The model file names no subsystems; reactions are grouped by the subsystem or pathway that their identifiers have in BiGG, VMH, KEGG or MetaCyc, so a group may be only a fragment of its pathway.

reaction | equation | compartment | EC | gene rule | PMID
rxn00533: Acetyl-CoA:carbon-dioxide ligase (ADP-forming) | ATP + Acetyl-CoA + H2CO3 <-> ADP + Phosphate + H+ + Malonyl-CoA | cytosol | 6.4.1.2 | - | -
rxn05465: malonyl-ACP:[acyl-carrier-protein] transferase | Malonyl-CoA + ACP <-> CoA + Malonyl-acyl-carrierprotein- | cytosol | 2.3.1.0, 2.3.1.39, 2.3.1.85, 2.3.1.86 | - | -
rxn05343: Octanoyl-[acyl-carrier protein]:malonyl-[acyl-carrier-protein] | H+ + Octanoyl-ACP + Malonyl-acyl-carrierprotein- -> CO2 + 3-oxodecanoyl-acp + ACP | cytosol | 2.3.1.41, 2.3.1.85, 2.3.1.86, 2.3.1.179, 2.3.1.180 | - | -
rxn05338: (3R)-3-Hydroxydecanoyl-[acyl-carrier-protein]:NADP+ oxidoreductase | NADPH + H+ + 3-oxodecanoyl-acp -> NADP + (R)-3-Hydroxydecanoyl-[acyl-carrier protein] | cytosol | 1.1.1.100, 2.3.1.85, 2.3.1.86 | - | -
rxn05333: (3R)-3-Hydroxybutanoyl-[acyl-carrier-protein] hydro-lyase | (R)-3-Hydroxydecanoyl-[acyl-carrier protein] <-> H2O + (2E)-Decenoyl-[acp] | cytosol | 2.3.1.85, 2.3.1.86, 4.2.1.58, 4.2.1.60, 4.2.1.61 | - | -
rxn05344: Tetradecanoyl-[acyl-carrier protein]:malonyl-[acyl-carrier-protein] | H+ + Myristoyl-ACP + Malonyl-acyl-carrierprotein- -> CO2 + 3-oxohexadecanoyl-acp + ACP | cytosol | 2.3.1.41, 2.3.1.85, 2.3.1.86, 2.3.1.179, 2.3.1.180 | - | -
rxn05336: (3R)-3-Hydroxypalmitoyl-[acyl-carrier-protein]:NADP+ oxidoreductase | NADPH + H+ + 3-oxohexadecanoyl-acp -> NADP + R-3-hydroxypalmitoyl-acyl-carrierprotein- | cytosol | 1.1.1.100, 2.3.1.85, 2.3.1.86 | - | -
rxn05332: (3R)-3-Hydroxypalmitoyl-[acyl-carrier-protein] hydro-lyase | R-3-hydroxypalmitoyl-acyl-carrierprotein- <-> H2O + (2E)-Hexadecenoyl-[acp] | cytosol | 2.3.1.85, 2.3.1.86, 4.2.1.61 | - | -
rxn05345: dodecanoyl-[acyl-carrier-protein]:malonyl-[acyl-carrier-protein] | H+ + Dodecanoyl-ACP + Malonyl-acyl-carrierprotein- -> CO2 + 3-oxotetradecanoyl-acp + ACP | cytosol | 2.3.1.41, 2.3.1.85, 2.3.1.86, 2.3.1.179, 2.3.1.180 | - | -
rxn05342: (3R)-3-Hydroxytetradecanoyl-[acyl-carrier-protein]:NADP+ | NADPH + H+ + 3-oxotetradecanoyl-acp -> NADP + HMA | cytosol | 1.1.1.100, 2.3.1.85, 2.3.1.86 | - | -
rxn05335: (3R)-3-Hydroxypalmitoyl-[acyl-carrier-protein] hydro-lyase | HMA <-> H2O + (2E)-Tetradecenoyl-[acp] | cytosol | 2.3.1.85, 2.3.1.86, 4.2.1.61 | - | -
rxn05346: butyryl-[acyl-carrier protein]:malonyl-[acyl-carrier-protein] | H+ + Butyryl-ACP + Malonyl-acyl-carrierprotein- -> CO2 + 3-Oxohexanoyl-[acp] + ACP | cytosol | 2.3.1.41, 2.3.1.85, 2.3.1.86, 2.3.1.179, 2.3.1.180 | - | -
rxn05337: (3R)-3-Hydroxyhexanoyl-[acyl-carrier-protein]:NADP+ oxidoreductase | NADPH + H+ + 3-Oxohexanoyl-[acp] -> NADP + D-3-Hydroxyhexanoyl-[acp] | cytosol | 1.1.1.100, 2.3.1.85, 2.3.1.86 | - | -
rxn05330: (3R)-3-Hydroxybutanoyl-[acyl-carrier-protein] hydro-lyase | D-3-Hydroxyhexanoyl-[acp] <-> H2O + (2E)-Hexenoyl-[acp] | cytosol | 2.3.1.85, 2.3.1.86, 4.2.1.58 | - | -
rxn05347: Acyl-[acyl-carrier-protein]:malonyl-[acyl-carrier-protein] | H+ + Malonyl-acyl-carrierprotein- + Acetyl-ACP -> CO2 + Acetoacetyl-ACP + ACP | cytosol | 2.3.1.41, 2.3.1.85, 2.3.1.86, 2.3.1.179, 2.3.1.180 | - | -
rxn05339: (3R)-3-Hydroxybutanoyl-[acyl-carrier protein]:NADP+ oxidoreductase | NADP + (R)-3-Hydroxybutanoyl-[acyl-carrier protein] <-> NADPH + H+ + Acetoacetyl-ACP | cytosol | 1.1.1.100, 2.3.1.85, 2.3.1.86 | - | -
rxn05348: Decanoyl-[acyl-carrier protein]:malonyl-[acyl-carrier-protein] | H+ + Decanoyl-ACP + Malonyl-acyl-carrierprotein- -> CO2 + 3-oxododecanoyl-acp + ACP | cytosol | 2.3.1.41, 2.3.1.85, 2.3.1.86, 2.3.1.179, 2.3.1.180 | - | -
rxn05340: (3R)-3-Hydroxydodecanoyl-[acyl-carrier-protein]:NADP+ oxidoreductase | NADPH + H+ + 3-oxododecanoyl-acp -> NADP + D-3-Hydroxydodecanoyl-[acp] | cytosol | 1.1.1.100, 2.3.1.85, 2.3.1.86 | - | -
rxn05331: (3R)-3-Hydroxybutanoyl-[acyl-carrier-protein] hydro-lyase | D-3-Hydroxydodecanoyl-[acp] <-> H2O + (2E)-Dodecenoyl-[acp] | cytosol | 2.3.1.85, 2.3.1.86, 4.2.1.58, 4.2.1.60, 4.2.1.61 | - | -
rxn05350: hexanoyl-[acyl-carrier protein]:malonyl-[acyl-carrier-protein] | H+ + Hexanoyl-ACP + Malonyl-acyl-carrierprotein- -> CO2 + 3-oxooctanoyl-acp + ACP | cytosol | 2.3.1.41, 2.3.1.85, 2.3.1.86, 2.3.1.179, 2.3.1.180 | - | -
rxn05341: (3R)-3-Hydroxyoctanoyl-[acyl-carrier-protein]:NADP+ oxidoreductase | NADPH + H+ + 3-oxooctanoyl-acp -> NADP + (R)-3-Hydroxyoctanoyl-[acyl-carrier protein] | cytosol | 1.1.1.100, 2.3.1.85, 2.3.1.86 | - | -
rxn05334: (3R)-3-Hydroxybutanoyl-[acyl-carrier-protein] hydro-lyase | (R)-3-Hydroxyoctanoyl-[acyl-carrier protein] <-> H2O + (2E)-Octenoyl-[acp] | cytosol | 2.3.1.85, 2.3.1.86, 4.2.1.58, 4.2.1.59, 4.2.1.61 | - | -
rxn05329: (3R)-3-Hydroxybutanoyl-[acyl-carrier-protein] hydro-lyase | (R)-3-Hydroxybutanoyl-[acyl-carrier protein] <-> H2O + But-2-enoyl-[acyl-carrier protein] | cytosol | 4.2.1.58 | - | -
rxn06033: Oleoyl-[acyl-carrier-protein] hydrolase | H2O + hexadecanoyl-acp -> H+ + Palmitate + ACP | cytosol | 2.3.1.85, 3.1.2.14 | - | -
rxn00947: Palmitate:CoA ligase (AMP-forming) | ATP + CoA + H+ + Palmitate -> PPi + AMP + Palmitoyl-CoA | cytosol | 6.2.1.3 | - | -
rxn06556: Dodecanoyl-[acyl-carrier-protein] hydrolase | H2O + Dodecanoyl-ACP -> H+ + ddca + ACP | cytosol | 3.1.2.21, 3.1.2.14 | - | -
rxn07577: 3oxoacyl-acp reductase (c18:0) | NADPH + H+ + 3-Oxostearoyl-[acp] -> NADP + 3-Hydroxystearoyl-[acp] | cytosol | 1.1.1.100 | - | -
rxn07578: 3hydroxyacyl-acp dehydratase (c18:0) | H2O + (2E)-Octadecenoyl-[acp] -> 3-Hydroxystearoyl-[acp] | cytosol | 4.2.1.- | - | -
rxn08433: fatty-acyl-ACP hydrolase | H2O + Decanoyl-ACP -> H+ + Decanoate + ACP | cytosol | 3.1.2.14, 3.1.2.- | - | -
rxn08434: fatty-acyl-ACP hydrolase | H2O + Myristoyl-ACP -> H+ + Myristic acid + ACP | cytosol | 3.1.2.14 | - | -
rxn08438: fatty-acyl-ACP hydrolase | H2O + Octanoyl-ACP -> H+ + octanoate + ACP | cytosol | 3.1.2.14, 3.1.2.- | - | -
rxn09456: fatty-acyl-ACP hydrolase | H2O + Octadecanoyl-ACP -> H+ + ocdca + ACP | cytosol | 3.1.2.14 | - | -